Novobiocin biosynthesis - Rhizobium lentis
KEGG pathway rln00401
Organism: Rhizobium lentis (Prokaryotes > Bacteria > Alphaproteobacteria > Rhizobium)
Derived from the reference map by orthology, which does not show that the pathway is active here.
Class: Metabolism > Biosynthesis of other secondary metabolites

## Reactions
  L-Tyrosine <=> 3-(4-Hydroxyphenyl)pyruvate. L-Tyrosine + 2-Oxoglutarate <=> 3-(4-Hydroxyphenyl)pyruvate + L-Glutamate (R00734, EC 2.6.1.1, 2.6.1.57, 2.6.1.9). Catalysed by aspartate aminotransferase: J0663_02495, J0663_29465; histidinol-phosphate aminotransferase: J0663_06980, J0663_08055, J0663_15570, J0663_30580; aromatic-amino-acid transaminase: J0663_23305.
  Prephenate => 3-(4-Hydroxyphenyl)pyruvate. Prephenate + NAD+ <=> 3-(4-Hydroxyphenyl)pyruvate + CO2 + NADH + H+ (R01728, EC 1.3.1.12). Catalysed by cyclohexadieny/prephenate dehydrogenase: J0663_06975.
